Base excision repair - Frankliniella occidentalis (western flower thrips)
KEGG pathway foc03410
Organism: Frankliniella occidentalis (western flower thrips) (Eukaryotes > Animals > Insects > other Insecta)
Genes are placed on KEGG's reference pathway by orthology. The organism may not use every step.
Class: Genetic Information Processing > Replication and repair

Base excision repair (BER) is the predominant DNA damage repair pathway for the processing of small base lesions, derived from oxidation and alkylation damages. BER is normally defined as DNA repair initiated by lesion-specific DNA glycosylases and completed by either of the two sub-pathways: short-patch BER where only one nucleotide is replaced and long-patch BER where 2-13 nucleotides are replaced. Each sub-pathway of BER relies on the formation of protein complexes that assemble at the site of the DNA lesion and facilitate repair in a coordinated fashion. This process of complex formation appears to provide an increase in specificity and efficiency to the BER pathway, thereby facilitating the maintenance of genome integrity by preventing the accumulation of highly toxic repair intermediates.

Genes
  DNApol-epsilon255 (113207889): DNA polymerase epsilon catalytic subunit 1 [K02324; EC 2.7.7.7]
  DNApol-epsilon58 (113207849): DNA polymerase epsilon subunit 2 [K02325; EC 2.7.7.7]
  Chrac-14 (113210778): DNA polymerase epsilon subunit 3 [K02326; EC 2.7.7.7]
  PolD1 (113213059): DNA polymerase delta catalytic subunit isoform X1 [K02327; EC 2.7.7.7]
  PolD2 (113210025): DNA polymerase delta subunit 2 [K02328]
  113203287: DNA polymerase beta [K02330; EC 2.7.7.7, 4.2.99.-]
  tam (113218325): DNA polymerase gamma 1 [K02332; EC 2.7.7.7]
  DNApol-gamma35 (113204804): DNA polymerase gamma 2 [K02333]
  PolD3 (113207544): DNA polymerase delta subunit 3 [K03504]
  PolE4 (113213231): DNA polymerase epsilon subunit 4 [K03506; EC 2.7.7.7]
  113209296: DNA polymerase lambda-like isoform X1 [K03512; EC 2.7.7.7, 4.2.99.-]
  113209396: adenine DNA glycosylase-like [K03575; EC 3.2.2.31]
  113203580: uracil-DNA glycosylase-like [K03648; EC 3.2.2.27]
  113208876: DNA-3-methyladenine glycosylase [K03652; EC 3.2.2.21]
  Ogg1 (113212695): N-glycosylase\/DNA lyase [K03660; EC 3.2.2.-, 4.2.99.18]
  113202179: flap endonuclease 1-like [K04799; EC 3.1.-.-]
  113207777: flap endonuclease 1 [K04799; EC 3.1.-.-]
  PCNA (113203395): proliferating cell nuclear antigen [K04802]
  Parg (113212956): poly(ADP-ribose) glycohydrolase [K07759; EC 3.2.1.143]
  PNKP (113210076): uncharacterized protein F21D5.5 [K08073; EC 3.1.3.32, 2.7.1.78]
  113208430: endonuclease 8-like 3 [K10569; EC 3.2.2.-, 4.2.99.18]
  DNAlig1 (113216090): DNA ligase 1 isoform X1 [K10747; EC 6.5.1.1, 6.5.1.6, 6.5.1.7]
  Gnf1 (113213690): replication factor C subunit 1 [K10754]
  113208495: replication factor C subunit 4 [K10755]
  RfC4 (113211828): replication factor C subunit 2 [K10755]
  RfC3 (113205945): replication factor C subunit 5 [K10756]
  RfC38 (113210716): replication factor C subunit 3 [K10756]
  113210259: DNA-(apurinic or apyrimidinic site) endonuclease [K10771; EC 3.1.11.2]
  DNAlig3 (113208718): DNA ligase 3 [K10776; EC 6.5.1.1]
  113211036: single-strand selective monofunctional uracil DNA glycosylase-like isoform X1 [K10800; EC 3.2.2.-]
  Dsp1 (113206251): high mobility group-T protein isoform X1 [K10802]
  113202535: DNA repair protein XRCC1-like [K10803]
  113210012: DNA repair protein XRCC1 [K10803]
  113214764: uncharacterized protein LOC113214764 isoform X1 [K10803]
  gkt (113207899): probable tyrosyl-DNA phosphodiesterase [K10862; EC 3.1.4.-]
  Aptx (113204005): aprataxin [K10863; EC 3.6.1.70, 3.6.1.71, 3.6.1.72]
  113218045: poly(ADP-ribose) glycohydrolase ARH3 [K11687; EC 3.2.1.143]
  Tdg (113202449): uncharacterized protein LOC113202449 isoform X1 [K20813; EC 3.2.2.29]
  Parp1 (113202029): poly [ADP-ribose] polymerase [K24070; EC 2.4.2.30]
